Pathway: Alanine, aspartate and glutamate metabolism - Helicoverpa armigera (cotton bollworm)
KEGG pathway haw00250
Organism: Helicoverpa armigera (cotton bollworm) (Eukaryotes > Animals > Insects > Lepidoptera)
The steps and any description are KEGG's general ones. This genome's genes are matched to them by orthology.
Class: Metabolism > Amino acid metabolism

GABA (gamma-Aminobutyrate) shunt (module M00027, complete in this genome):
(1) L-Glutamate => 4-Aminobutanoate. L-Glutamate <=> 4-Aminobutanoate + CO2 (R00261, EC 4.1.1.15). Catalysed by glutamate decarboxylase: Gad1 (110376183).
(2) 4-Aminobutanoate <=> Succinate semialdehyde. 4-Aminobutanoate + 2-Oxoglutarate <=> Succinate semialdehyde + L-Glutamate (R01648, EC 2.6.1.19). Catalysed by 4-aminobutyrate aminotransferase / (S)-3-amino-2-methylpropionate transaminase: Gabat (110369949).
(3) Succinate semialdehyde => Succinate. Succinate semialdehyde + NAD+ + H2O <=> Succinate + NADH + H+ (R00713, EC 1.2.1.24). Catalysed by succinate-semialdehyde dehydrogenase: Ssadh (110381269).

Further reactions:
L-Glutamine + 2-Oxoglutarate => L-Glutamate. 2 L-Glutamate + NAD+ <=> L-Glutamine + 2-Oxoglutarate + NADH + H+ (R00093, EC 1.4.1.14). Catalysed by glutamate synthase (NADH): Gogat (110374537).
L-Glutamate => L-Glutamine. ATP + L-Glutamate + Ammonia <=> ADP + Orthophosphate + L-Glutamine (R00253, EC 6.3.1.2). Catalysed by glutamine synthetase: 110369690, 110379983.
L-Glutamine => Ammonia + L-Glutamate. L-Glutamine + H2O <=> L-Glutamate + Ammonia (R00256, EC 6.3.5.5). Catalysed by carbamoyl-phosphate synthase / aspartate carbamoyltransferase / dihydroorotase: rudimentary (110370025).
L-Glutamine => Carbamoyl phosphate. 2 ATP + L-Glutamine + HCO3- + H2O <=> 2 ADP + Orthophosphate + L-Glutamate + Carbamoyl phosphate (R00575, EC 6.3.5.5). Catalysed by carbamoyl-phosphate synthase / aspartate carbamoyltransferase / dihydroorotase: rudimentary.
2-Oxoglutaramate => 2-Oxoglutarate. 2-Oxoglutaramate + H2O <=> 2-Oxoglutarate + Ammonia (R00269, EC 3.5.1.3). Catalysed by omega-amidase: 110378854.
L-Glutamine => D-Glucosamine 6-phosphate. L-Glutamine + D-Fructose 6-phosphate <=> L-Glutamate + D-Glucosamine 6-phosphate (R00768, EC 2.6.1.16). Catalysed by glutamine---fructose-6-phosphate transaminase (isomerizing): 110371289.
L-Glutamine => 5-Phosphoribosylamine. 5-Phosphoribosylamine + Diphosphate + L-Glutamate <=> L-Glutamine + 5-Phospho-alpha-D-ribose 1-diphosphate + H2O (R01072, EC 2.4.2.14). Catalysed by amidophosphoribosyltransferase: 126054918.
L-Alanine <=> Pyruvate. L-Alanine + 2-Oxoglutarate <=> Pyruvate + L-Glutamate (R00258, EC 2.6.1.2). Catalysed by alanine transaminase: 110375571, 110375572, 110375579, 110382979.
L-Alanine => Pyruvate. L-Alanine + Glyoxylate <=> Pyruvate + Glycine (R00369, EC 2.6.1.44). Catalysed by alanine-glyoxylate transaminase / (R)-3-amino-2-methylpropionate-pyruvate transaminase: 110375501; alanine-glyoxylate transaminase / serine-glyoxylate transaminase / serine-pyruvate transaminase: 110375874, 126054153.
2-Oxosuccinamate => Oxaloacetate. 2-Oxosuccinamate + H2O <=> Oxaloacetate + Ammonia (R00348, EC 3.5.1.3). Catalysed by omega-amidase: 110378854.
L-Aspartate <=> Oxaloacetate. L-Aspartate + 2-Oxoglutarate <=> Oxaloacetate + L-Glutamate (R00355, EC 2.6.1.1). Catalysed by aspartate aminotransferase, cytoplasmic: Got1 (110383373); aspartate aminotransferase, mitochondrial: Got2 (110373125).
D-Aspartate => Oxaloacetate. D-Aspartate + H2O + Oxygen <=> Oxaloacetate + Ammonia + Hydrogen peroxide (R00359, EC 1.4.3.1). Catalysed by D-aspartate oxidase: Daao1 (110371216).
L-Asparagine => L-Aspartate. L-Asparagine + H2O <=> L-Aspartate + Ammonia (R00485, EC 3.5.1.1). Catalysed by L-asparaginase / beta-aspartyl-peptidase: 110375785.
L-Aspartate <=> L-Asparagine. ATP + L-Aspartate + L-Glutamine + H2O <=> AMP + Diphosphate + L-Asparagine + L-Glutamate (R00578, EC 6.3.5.4). Catalysed by asparagine synthase (glutamine-hydrolysing): AsnS (110370461).
L-Aspartate => N6-(1,2-Dicarboxyethyl)-AMP. GTP + IMP + L-Aspartate <=> GDP + Orthophosphate + N6-(1,2-Dicarboxyethyl)-AMP (R01135, EC 6.3.4.4). Catalysed by adenylosuccinate synthase: Adss (110376417).
N6-(1,2-Dicarboxyethyl)-AMP => Fumarate. N6-(1,2-Dicarboxyethyl)-AMP <=> Fumarate + AMP (R01083, EC 4.3.2.2). Catalysed by adenylosuccinate lyase: Adsl (110372045).
L-Aspartate => N-Carbamoyl-L-aspartate. Carbamoyl phosphate + L-Aspartate <=> Orthophosphate + N-Carbamoyl-L-aspartate (R01397, EC 2.1.3.2). Catalysed by carbamoyl-phosphate synthase / aspartate carbamoyltransferase / dihydroorotase: rudimentary.
L-Aspartate => N-(L-Arginino)succinate. ATP + L-Citrulline + L-Aspartate <=> AMP + Diphosphate + N-(L-Arginino)succinate (R01954, EC 6.3.4.5). Catalysed by argininosuccinate synthase: Ass (110374461).
N-(L-Arginino)succinate => Fumarate. N-(L-Arginino)succinate <=> Fumarate + L-Arginine (R01086, EC 4.3.2.1). Catalysed by argininosuccinate lyase: Argl (110369995).

Modules complete in this genome:
GABA (gamma-Aminobutyrate) shunt (M00027)
